Organism: Halomonas shengliensis. Proteins placed by automatic annotation (unreviewed entries).

Sub-pathway: heme O from protoheme
Step 1 of 1: heme o synthase (EC 2.5.1.141). Genes: cyoE (SAMN04487957_103137, A0A1H0GB79)
  heme b + (2E,6E)-farnesyl diphosphate + H2O = Fe(II)-heme o + diphosphate [RHEA:28070]

Pathway: heme O biosynthesis (porphyrin-containing compound metabolism) in Halomonas shengliensis.
